One subsystem of phaeogem Ectocarpus subulatus, a genome-scale metabolic model of Ectocarpus subulatus: 4 reactions and 29 genes.

1. Citrate oxaloacetate-lyase ((pro-3S)-CH2COO- -> acetyl-CoA)
   acetyl-CoA + H2O + oxaloacetate => citrate + coenzyme A + H+  (cytosol)
   Genes: (EsuBft5382_2) or (EsuBft204_31)

2. (S)-Malate hydro-lyase
   (S)-malate <=> fumarate + H2O  (cytosol)
   Genes: (EsuBft360_6) or (EsuBft1752_2 and EsuBft1752_4 and EsuBft2757_4) or (EsuBft117_10) or (EsuBft1338_3) or (EsuBft1752_5) or (EsuBft360_8) or (EsuBft360_7)

3. FRD
   a menaquinol + fumarate <=> a menaquinone + succinate  (cytosol)
   Genes: (EsuBft344_11) or (EsuBft214_25) or (EsuBft58_27) or (EsuBft1820_4) or (EsuBft621_5) or (EsuBft869_5) or (EsuBft869_6) or (EsuBft1820_5) or (EsuBft869_10) or (EsuBft869_11) or (EsuBft869_8) or (EsuBft869_2) or (EsuBft869_12) or (EsuBft869_3) or (EsuBft869_7) or (EsuBft869_9) or (EsuBft869_4)

4. IDH (ambiguous)
   D-threo-isocitrate + NADP+ <=> 2-oxoglutarate + CO2 + NADPH  (cytosol)
   Genes: EsuBft315_6

Subsystem: TCA cycle VI (Helicobacter)